Organism: Elaeis guineensis
Source: MapMan bin assignment (PLAZA 5.0)

Genes assigned to this bin (3):
- p5.00_sc00005_p0050
- p5.00_sc00037_p0021
- p5.00_sc00037_p0103

MapMan bin: Vesicle trafficking > endocytic trafficking > endocytic recycling > regulatory protein (EHD)
Identifier: 22.4.4.1
Parent bin: Vesicle trafficking > endocytic trafficking > endocytic recycling
